Organism: Brassica oleracea var. capitata
Source: Boleracea_capitataCyc enzyme list, placed on PMN pathways by enzyme name (computationally predicted pathway/genome database)

Steps:
1. a 5,10-methenyltetrahydrofolate + H2O <=> an N10-formyltetrahydrofolate + H+ (EC 3.5.4.9)
   enzyme: methenyltetrahydrofolate cyclohydrolase, encoded by Bol025117, Bol025307, Bol030636, Bol035456, Bol011500, Bol010304, Bol041564, Bol041561, Bol026812, Bol007298
2. an N10-formyltetrahydrofolate + N1-(5-phospho-β-D-ribosyl)glycinamide => a tetrahydrofolate + N2-formyl-N1-(5-phospho-β-D-ribosyl)glycinamide + H+ (EC 2.1.2.2)
   no enzyme is linked to this step in the database

Genes (10): Bol025117, Bol025307, Bol030636, Bol035456, Bol011500, Bol010304, Bol041564, Bol041561, Bol026812, Bol007298

The pathway described above is: tetrahydrofolate salvage from 5,10-methenyltetrahydrofolate

Identifier: PWY-6613
Synonyms: folic acid salvage; folate salvage; THF salvage
Pathway class: Folate Biosynthesis
Linked pathways: 5,6,7,8-tetrahydrofolate -> folate polyglutamylation
Evidence in the reference record: experimental

Summary (from the reference record of this pathway):
General Background

Tetrahydrofolate (vitamin B9) and its derivatives, commonly termed folates, are essential cofactors that facilitate the transfer of one-carbon units from donor molecules into important biosynthetic pathways leading to methionine, purine, and pyrimidine biosynthesis. Folates also mediate the interconversion of serine and glycine, play a role in histidine catabolism [PMID 11001804], and in plants are also involved in photorespiration, amino acid metabolism and chloroplastic protein biosynthesis [PMID 11960743] [PMID 12644692].

Folates are abundant in green leaves, and folic acid was initially isolated from a large amount (four tons) of spinach leaves. The name folate is derived from the Latin folium (leaf) [PMID 3067148].

Folates are modified by the addition of glutamate moieties conjugated one to another via a series of γ-glutamyl links to form an oligo-γ-glutamyl tail. The polyglutamylated forms are usually preferred by the enzymes that use folates since the turnover rate of those compounds is markedly increased [PMID 9190084]. In addition, in eukaryotic cells the glutamylated forms of folate facilitate the retention of the vitamin within the cell and its subcellular compartments [PMID 1916088].

tetrahydropteroyl mono-L-glutamate (H4PteGlu1) is merely the parent structure of this large family of coenzymes. Members of the family differ in the oxidation state of the pteridine ring, the character of the one-carbon substituent at the N5 and N10 positions (see folate transformations I), and the number of conjugated glutamate residues (see folate polyglutamylation).

About This Pathway

While plants and many microorganisms can synthesize folate coenzymes by the de novo synthesis pathway (see superpathway of tetrahydrofolate biosynthesis), many of them are also capable of salvaging folate from different varieties, such as the 5,10-methenyl form, or the 5- or 10-formyl forms. This pathway describes the conversion of pre-existing 5,10-methylene-tetrahydrofolate and N10-formyl-tetrahydrofolate to tetrahydrofolate.

As vertebrates are not able to synthesize folate in vivo, they are absolutely dependent on nutritional sources, making folate a vitamin. Food folates exist mainly as the polyglutamylated forms N5-methyl-tetrahydrofolate and N10-formyl-tetrahydrofolate (formyl-H4PteGlun) [PMID 405403]. The polyglutamyl folates are first hydrolyzed to monoglutamate forms by γ-glutamyl hydrolase, and subsequently metabolized into N5-methyl-tetrahydropteroyl mono-L-glutamate. More about that process is found at the pathway glutamate removal from folates.

Insufficient supply of the vitamin in vertebrates leads to anemia in adults, and has been shown to cause neural tube malformation in human embryos [PMID 11744531]. In addition, folate defficiency has been linked to a number of other birth defects, several types of cancer, dementia, affective disorders, Down's syndrom, and serious conditions affecting pregnancy outcome (for a review, see [PMID 11001804]).
